Glycerolipid metabolism - Cyphomyrmex costatus
KEGG pathway ccoa00561
Organism: Cyphomyrmex costatus (Eukaryotes > Animals > Insects > Hymenoptera)
The steps and any description are KEGG's general ones. This genome's genes are matched to them by orthology.
Only part of this genome's gene assignments is listed here.
Class: Metabolism > Lipid metabolism

Triacylglycerol biosynthesis (module M00089, complete in this genome)
1. sn-Glycerol 3-phosphate => 1-Acyl-sn-glycerol 3-phosphate. sn-Glycerol 3-phosphate + Acyl-CoA <=> 1-Acyl-sn-glycerol 3-phosphate + CoA (R00851, EC 2.3.1.15). Catalysed by glycerol-3-phosphate O-acyltransferase 1/2: mino (108772309).
2. 1-Acyl-sn-glycerol 3-phosphate => Phosphatidate. Phosphatidate + CoA <=> 1-Acyl-sn-glycerol 3-phosphate + Acyl-CoA (R02241, EC 2.3.1.51). Catalysed by lysophosphatidate acyltransferase: Agpat1 (108782814); lysocardiolipin and lysophospholipid acyltransferase: 108774680; lysophospholipid acyltransferase 1/2: oys (108776692); lysophosphatidic acid acyltransferase / lysophosphatidylinositol acyltransferase: 108780423.
3. Phosphatidate => 1,2-Diacyl-sn-glycerol. Phosphatidate + H2O <=> 1,2-Diacyl-sn-glycerol + Orthophosphate (R02239, EC 3.1.3.4). Catalysed by phospholipid phosphatase: wun (108781019); phosphatidate phosphatase LPIN: Lpin (108781706); diacylglycerol diphosphate phosphatase / phosphatidate phosphatase: 108771836.
4. 1,2-Diacyl-sn-glycerol => Triacylglycerol. Triacylglycerol + CoA <=> 1,2-Diacyl-sn-glycerol + Acyl-CoA (R02251, EC 2.3.1.20). Catalysed by diacylglycerol O-acyltransferase 1: mdy (108783072).

Acylglycerol degradation (module M00098, complete in this genome)
1. Triacylglycerol => 1,2-Diacyl-sn-glycerol. Triacylglycerol + H2O <=> 1,2-Diacyl-sn-glycerol + Fatty acid (R02250, EC 3.1.1.3). Catalysed by pancreatic triacylglycerol lipase: 108776798; patatin-like phospholipase domain-containing protein 2: bmm (108780166).
2. 1,2-Diacyl-sn-glycerol => 1-Acylglycerol. 1,2-Diacyl-sn-glycerol + H2O <=> 1-Acylglycerol + Fatty acid (R02687, EC 3.1.1.3). Catalysed by pancreatic triacylglycerol lipase: 108776798; patatin-like phospholipase domain-containing protein 2: bmm.
3. 1-Acylglycerol => Glycerol. 1-Acylglycerol + H2O <=> Glycerol + Fatty acid (R01351, EC 3.1.1.23). Catalysed by abhydrolase domain-containing protein 16A: 108777218.

Further reactions
* 1-Acylglycerol => 1-Acyl-sn-glycerol 3-phosphate. ATP + 1-Acylglycerol <=> ADP + 1-Acyl-sn-glycerol 3-phosphate (R02757, EC 2.7.1.94). Catalysed by acylglycerol kinase: Mulk (108776297).
* 1-Acylglycerol => 1,2-Diacyl-sn-glycerol. Acyl-CoA + 1-Acylglycerol <=> CoA + 1,2-Diacyl-sn-glycerol (R03755, EC 2.3.1.22). Catalysed by DGAT1/2-independent enzyme synthesizing storage lipids: 108783433.
* 1-Acylglycerol => 1,2-Diacyl-sn-glycerol. 2,3-Dehydroacyl-CoA + 1-Acylglycerol <=> CoA + 1,2-Diacyl-sn-glycerol (R03756, EC 2.3.1.22). Catalysed by DGAT1/2-independent enzyme synthesizing storage lipids: 108783433.
* D-Glyceraldehyde <=> D-Glycerate. D-Glyceraldehyde + NAD+ + H2O <=> D-Glycerate + NADH + H+ (R01752, EC 1.2.1.3). Catalysed by aldehyde dehydrogenase (NAD+): Aldh (108776269); aldehyde dehydrogenase family 7 member A1: Aldh7A1 (108776534).
* D-Glycerate => 2-Phospho-D-glycerate. D-Glycerate + ATP <=> 2-Phospho-D-glycerate + ADP (R08572, EC 2.7.1.165). Catalysed by glycerate 2-kinase: 108778868; glycerate 2-kinase: 108780064.
* Glycerol <=> D-Glyceraldehyde. Glycerol + NADP+ <=> D-Glyceraldehyde + NADPH + H+ (R01041, EC 1.1.1.2). Catalysed by alcohol dehydrogenase (NADP+): 108775503.

Modules complete in this genome
* Acylglycerol degradation (M00098)
* Triacylglycerol biosynthesis (M00089)
